Organism: Ananas comosus
Source: MapMan bin assignment (PLAZA 5.0)

Genes assigned to this bin (1):
- LOC109706799 (pentatricopeptide repeat-containing protein At1g09900-like)

MapMan bin: RNA processing > organelle machinery > pre-mRNA splicing > plastidial RNA splicing > group-II intron splicing > splicing factor (WSL4)
Identifier: 16.11.4.1.1.11
Parent bin: RNA processing > organelle machinery > pre-mRNA splicing > plastidial RNA splicing > group-II intron splicing
